Cell wall organisation > Casparian strip formation > regulatory protein (MYB36)
Malus domestica, MapMan bin assignment (PLAZA 5.0)

Identifier: 21.10.1
Parent bin: Cell wall organisation > Casparian strip formation

Genes assigned to this bin (2):
- MD13G1266500
- MD16G1266600
